Pathway: Carbapenem biosynthesis - Alistipes sp. dk3624
KEGG pathway ald00332
Organism: Alistipes sp. dk3624 (Prokaryotes > Bacteria > Bacteroidota > Alistipes)
Projected from a reference pathway through KEGG orthologs, so not all of it need apply to this organism.
Class: Metabolism > Biosynthesis of other secondary metabolites

## Reactions
- L-Glutamate => L-Glutamyl 5-phosphate. ATP + L-Glutamate <=> ADP + L-Glutamyl 5-phosphate (R00239, EC 2.7.2.11). Catalysed by glutamate 5-kinase: proB (GFH31_09025).
- L-Glutamyl 5-phosphate => L-Glutamate 5-semialdehyde. L-Glutamate 5-semialdehyde + Orthophosphate + NADP+ <=> L-Glutamyl 5-phosphate + NADPH + H+ (R03313, EC 1.2.1.41). Catalysed by glutamate-5-semialdehyde dehydrogenase: GFH31_09020.
